Photosynthesis > photophosphorylation > photosystem I > assembly and maintenance > assembly factor (Y3IP1)
Vanilla planifolia, MapMan bin assignment (PLAZA 5.0)

Identifier: 1.1.4.3.6
Parent bin: Photosynthesis > photophosphorylation > photosystem I > assembly and maintenance

Genes assigned to this bin (2):
- HPP92_001585
- HPP92_001768
